# Phytohormone action > cytokinin > conjugation and degradation > UDP-dependent glycosyl transferase

Organism: Aegilops tauschii
Source: MapMan bin assignment (PLAZA 5.0)

Genes assigned to this bin (8):
- AET2Gv20255900
- AET2Gv20256300
- AET2Gv20909000
- AET2Gv20909100
- AET2Gv20909400
- AET2Gv20910000
- AET2Gv21049700
- AET7Gv21146500

Identifier: 11.4.3.1
Parent bin: Phytohormone action > cytokinin > conjugation and degradation
